A KEGG organism pathway
Organism: Simiduia litorea (Prokaryotes > Bacteria > other Gammaproteobacteria > Simiduia)
Genes are placed on KEGG's reference pathway by orthology. The organism may not use every step.
Only part of this genome's gene assignments is listed here.

## Reactions
- Malonyl-CoA + Acyl-carrier protein => Malonyl-[acyl-carrier protein]. Malonyl-CoA + Acyl-carrier protein <=> CoA + Malonyl-[acyl-carrier protein] (R01626, EC 2.3.1.39). Catalysed by [acyl-carrier-protein] S-malonyltransferase: fabD (R50072_17710).

This pathway is Mycolic acid biosynthesis - Simiduia litorea.
KEGG pathway slio00074
Class: Metabolism > Lipid metabolism

Mycolic acids are alpha-alkyl, beta-hydroxy long-chain fatty acids, which are essential components of the cell walls of mycobacteria and related bacteria such as Nocardia and Rhodococcus. The structures of mycolic acids are composed of a meromycolic chain and an alpha-branch. Functional groups and carbon chain lengths vary depending on the genus, species and strain levels of bacteria. Corynebacteria also synthesize mycolic acids, called corynomycolic acids, which are shorter and less modified than mycobacterial mycolic acids. In mycobacteria, the biosynthetic pathway starts with de novo synthesis and elongation of fatty acids by FAS I and FAS II, respectively. FAS II products undergo further elongation, desaturation and modification to produce meromycolic acids, while carboxylation of very-long-chain acyl-CoA further elongated by FAS I yields carboxyacyl-CoA (alpha-branch). Mycolic beta-ketoester formed by condensation of the activated meromycolic chain and the carboxylated acyl chain, upon reduction, leads to the mature mycolate, TMM (trehalose monomycolate). Mycolyltransferase (Ag85) then catalyzes the transfer of a mycolate from TMM to the cell wall arabinogalactan and to other TMMs to form mAGP and TDM (trehalose dimycolate), respectively.
